A KEGG organism pathway
Organism: Gamma proteobacterium HdN1 (Prokaryotes > Bacteria > other Gammaproteobacteria > unclassified Gammaproteobacteria)
Derived from the reference map by orthology, which does not show that the pathway is active here.

[Reactions]
* 3-Hydroxy-3-(4-methylpent-3-en-1-yl)glutaryl-CoA => 7-Methyl-3-oxo-6-octenoyl-CoA. 3-Hydroxy-3-(4-methylpent-3-en-1-yl)glutaryl-CoA <=> 7-Methyl-3-oxo-6-octenoyl-CoA + Acetate (R08090, EC 4.1.3.4). Catalysed by hydroxymethylglutaryl-CoA lyase: hmgL (HDN1F_00630).
* (2E)-5-Methylhexa-2,4-dienoyl-CoA => 3-Hydroxy-5-methylhex-4-enoyl-CoA. (2E)-5-Methylhexa-2,4-dienoyl-CoA + H2O <=> 3-Hydroxy-5-methylhex-4-enoyl-CoA (R08093, EC 4.2.1.17). Catalysed by 3-hydroxyacyl-CoA dehydrogenase / enoyl-CoA hydratase / 3-hydroxybutyryl-CoA epimerase / enoyl-CoA isomerase: fadB (HDN1F_10070).
* 3-Hydroxy-5-methylhex-4-enoyl-CoA => 5-Methyl-3-oxo-4-hexenoyl-CoA. 3-Hydroxy-5-methylhex-4-enoyl-CoA + NAD+ <=> 5-Methyl-3-oxo-4-hexenoyl-CoA + NADH + H+ (R08094, EC 1.1.1.35). Catalysed by 3-hydroxyacyl-CoA dehydrogenase / enoyl-CoA hydratase / 3-hydroxybutyryl-CoA epimerase / enoyl-CoA isomerase: fadB.

[Compounds on the reference map, across all species]
3-(4-Methylpent-3-en-1-yl)pent-2-enedioyl-CoA; Geranial; Geraniol; Geranoyl-CoA; 3-Methylcrotonyl-CoA; 3-Hydroxy-3-(4-methylpent-3-en-1-yl)glutaryl-CoA; cis-Citral; (R)-(+)-Citronellal; beta-Citronellol; Nerol; (S)-(-)-Citronellal; (-)-Citronellol; Geranic acid; Citronellate; Citronellyl-CoA; trans-Geranyl-CoA; 7-Methyl-3-oxo-6-octenoyl-CoA; (2E)-5-Methylhexa-2,4-dienoyl-CoA; 3-Hydroxy-5-methylhex-4-enoyl-CoA; 5-Methylhex-4-enoyl-CoA; 5-Methyl-3-oxo-4-hexenoyl-CoA

Name of this pathway: Geraniol degradation - Gamma proteobacterium HdN1
KEGG pathway gpb00281
Class: Metabolism > Metabolism of terpenoids and polyketides
